Phenylalanine, tyrosine and tryptophan biosynthesis - Streptococcus pseudopneumoniae
KEGG pathway std00400
Organism: Streptococcus pseudopneumoniae (Prokaryotes > Bacteria > Bacilli > Streptococcus)
Genes are placed on KEGG's reference pathway by orthology. The organism may not use every step.
Class: Metabolism > Amino acid metabolism

Tryptophan biosynthesis, chorismate => tryptophan (module M00023, complete in this genome)
(1) Chorismate => Anthranilate. Chorismate + Ammonia <=> Anthranilate + Pyruvate + H2O (R00985, EC 4.1.3.27). Catalysed by anthranilate synthase component I: SPPN_08560; anthranilate synthase component II: SPPN_08555. Alternatively: Chorismate + L-Glutamine <=> Anthranilate + Pyruvate + L-Glutamate (R00986, EC 4.1.3.27). Catalysed by anthranilate synthase component I: SPPN_08560; anthranilate synthase component II: SPPN_08555.
(2) Anthranilate <=> N-(5-Phospho-D-ribosyl)anthranilate. N-(5-Phospho-D-ribosyl)anthranilate + Diphosphate <=> Anthranilate + 5-Phospho-alpha-D-ribose 1-diphosphate (R01073, EC 2.4.2.18). Catalysed by anthranilate phosphoribosyltransferase: trpD (SPPN_08550).
(3) N-(5-Phospho-D-ribosyl)anthranilate <=> 1-(2-Carboxyphenylamino)-1-deoxy-D-ribulose 5-phosphate (R03509, EC 5.3.1.24). Catalysed by phosphoribosylanthranilate isomerase: SPPN_08540.
(4) 1-(2-Carboxyphenylamino)-1-deoxy-D-ribulose 5-phosphate <=> Indoleglycerol phosphate. 1-(2-Carboxyphenylamino)-1-deoxy-D-ribulose 5-phosphate <=> Indoleglycerol phosphate + CO2 + H2O (R03508, EC 4.1.1.48). Catalysed by indole-3-glycerol phosphate synthase: trpC (SPPN_08545).
(5) Indoleglycerol phosphate <=> L-Tryptophan. L-Serine + Indoleglycerol phosphate <=> L-Tryptophan + D-Glyceraldehyde 3-phosphate + H2O (R02722, EC 4.2.1.20). Catalysed by tryptophan synthase alpha chain: trpA (SPPN_08530); tryptophan synthase beta chain: SPPN_08535.

Shikimate pathway, phosphoenolpyruvate + erythrose-4P => chorismate (module M00022, partly present)
(1) Phosphoenolpyruvate + D-Erythrose 4-phosphate => 2-Dehydro-3-deoxy-D-arabino-heptonate 7-phosphate. Phosphoenolpyruvate + D-Erythrose 4-phosphate + H2O <=> 2-Dehydro-3-deoxy-D-arabino-heptonate 7-phosphate + Orthophosphate (R01826, EC 2.5.1.54). Catalysed by 3-deoxy-7-phosphoheptulonate synthase: SPPN_08320, SPPN_08325.
(2) 2-Dehydro-3-deoxy-D-arabino-heptonate 7-phosphate => 3-Dehydroquinate. 2-Dehydro-3-deoxy-D-arabino-heptonate 7-phosphate <=> 3-Dehydroquinate + Orthophosphate (R03083, EC 4.2.3.4). Catalysed by 3-dehydroquinate synthase: aroB (SPPN_06790).
(3) 3-Dehydroquinate <=> 3-Dehydroshikimate. 3-Dehydroquinate <=> 3-Dehydroshikimate + H2O (R03084, EC 4.2.1.10). Catalysed by 3-dehydroquinate dehydratase I: aroD (SPPN_06800).
(4) 3-Dehydroshikimate <=> Shikimate. Reaction R02413. No gene is listed for this step.
(5) Shikimate => Shikimate 3-phosphate. ATP + Shikimate <=> ADP + Shikimate 3-phosphate (R02412, EC 2.7.1.71). Catalysed by shikimate kinase: SPPN_06755.
(6) Shikimate 3-phosphate <=> 5-O-(1-Carboxyvinyl)-3-phosphoshikimate. Phosphoenolpyruvate + Shikimate 3-phosphate <=> Orthophosphate + 5-O-(1-Carboxyvinyl)-3-phosphoshikimate (R03460, EC 2.5.1.19). Catalysed by 3-phosphoshikimate 1-carboxyvinyltransferase: SPPN_06760.
(7) 5-O-(1-Carboxyvinyl)-3-phosphoshikimate => Chorismate. 5-O-(1-Carboxyvinyl)-3-phosphoshikimate <=> Chorismate + Orthophosphate (R01714, EC 4.2.3.5). Catalysed by chorismate synthase: SPPN_06785.

Phenylalanine biosynthesis, chorismate => phenylpyruvate => phenylalanine (module M00024, partly present)
(1) Chorismate <=> Prephenate (R01715, EC 5.4.99.5). Catalysed by chorismate mutase: SPPN_04655.
(2) Prephenate => Phenylpyruvate. Prephenate <=> Phenylpyruvate + H2O + CO2 (R01373, EC 4.2.1.51). Catalysed by prephenate dehydratase: SPPN_06750.
(3) Phenylpyruvate <=> L-Phenylalanine. Reaction R00694. No gene is listed for this step.

Further reactions
* Prephenate <=> 3-(4-Hydroxyphenyl)pyruvate. Prephenate + NAD+ <=> 3-(4-Hydroxyphenyl)pyruvate + CO2 + NADH + H+ (R01728, EC 1.3.1.12). Catalysed by prephenate dehydrogenase: SPPN_06780.
* L-Arogenate => L-Phenylalanine. L-Arogenate <=> L-Phenylalanine + H2O + CO2 (R00691, EC 4.2.1.51). Catalysed by prephenate dehydratase: SPPN_06750.
* Indoleglycerol phosphate <=> Indole. Indoleglycerol phosphate <=> Indole + D-Glyceraldehyde 3-phosphate (R02340, EC 4.2.1.20). Catalysed by tryptophan synthase alpha chain: trpA; tryptophan synthase beta chain: SPPN_08535.
* Indole => L-Tryptophan. L-Serine + Indole <=> L-Tryptophan + H2O (R00674, EC 4.2.1.20). Catalysed by tryptophan synthase alpha chain: trpA; tryptophan synthase beta chain: SPPN_08535.

Compounds on the reference map, across all species
Phosphoenolpyruvate; L-Tryptophan; L-Phenylalanine; L-Tyrosine; Anthranilate; 5-Phospho-alpha-D-ribose 1-diphosphate; Phenylpyruvate; 3,4-Dihydroxybenzoate; Chorismate; Prephenate; D-Erythrose 4-phosphate; Quinate; D-Fructose 1,6-bisphosphate; L-Aspartate 4-semialdehyde; Indole; Shikimate; 3-Hydroxybenzoate; L-Arogenate; 3-Dehydroquinate; D-Fructose 1-phosphate; 3-(4-Hydroxyphenyl)pyruvate; 5-O-(1-Carboxyvinyl)-3-phosphoshikimate; 1-(2-Carboxyphenylamino)-1-deoxy-D-ribulose 5-phosphate; 3-Dehydroshikimate; Shikimate 3-phosphate; Indoleglycerol phosphate; N-(5-Phospho-D-ribosyl)anthranilate; 2-Dehydro-3-deoxy-D-arabino-heptonate 7-phosphate; 6-Deoxy-5-ketofructose 1-phosphate; 2-Amino-3,7-dideoxy-D-threo-hept-6-ulosonic acid; L-Homophenylalanine; 2-Oxo-4-phenylbutyric acid; 2-Benzylmalic acid; 3-Benzylmalic acid; (4R,5R)-4,5-Dihydroxycyclohexa-1(6),2-diene-1-carboxylate

Modules complete in this genome
* Tryptophan biosynthesis, chorismate => tryptophan (M00023)

Related pathways
* Glycolysis / Gluconeogenesis; Pentose phosphate pathway; Benzoate degradation; Carbon fixation by Calvin cycle; Folate biosynthesis
